MapMan bin: Vesicle trafficking > endocytic trafficking > ESCRT-mediated sorting > ESCRT-II complex > component VPS22
Species: Sequoiadendron giganteum
Database: MapMan bin assignment (PLAZA 5.0)
Identifier: 22.4.1.2.1
Parent bin: Vesicle trafficking > endocytic trafficking > ESCRT-mediated sorting > ESCRT-II complex

Genes assigned to this bin (4):
SEGI_13452, SEGI_36060, SEGI_16862, SEGI_35638
